Organism: Vreelandella arcis. Proteins placed by automatic annotation (unreviewed entries).

Member: pyruvate, water dikinase (EC 2.7.9.2). Genes: SAMN04487951_109166 (A0A1H0F8Z8)
  pyruvate + ATP + H2O = phosphoenolpyruvate + AMP + phosphate + 2 H(+) [RHEA:11364]
Member: glucose-6-phosphate isomerase (EC 5.3.1.9). Genes: pgi (SAMN04487951_10357, A0A1G9ZED2), pgi (SAMN04487951_11268, A0A1H0GKD4)
  alpha-D-glucose 6-phosphate = beta-D-fructose 6-phosphate [RHEA:11816]
Member: triose-phosphate isomerase (EC 5.3.1.1). Genes: tpiA (SAMN04487951_10437, A0A1H0AAJ0)
  D-glyceraldehyde 3-phosphate = dihydroxyacetone phosphate [RHEA:18585]
Member: phosphoenolpyruvate carboxykinase (ATP) (EC 4.1.1.49). Genes: pckA (SAMN04487951_106196, A0A1H0CU76)
  oxaloacetate + ATP = phosphoenolpyruvate + ADP + CO2 [RHEA:18617]

Pathway: gluconeogenesis (carbohydrate biosynthesis) in Vreelandella arcis.
